Organism: Danio rerio

Ligands in cell-cell communication lists:
oxt (Oxytocin-neurophysin 1 proprotein): listed by ConnectomeDB2025; inferred from the human pair; PMID 12446593, 15084136, 16158071, 8955347, 10519430, 10698266, 12660315, 1313946, 7475979

Receptor: oxtrb
Protein name: Oxytocin receptor B